Carbohydrate-active enzymes of one genome, by CAZy family (locus or protein name [GenBank protein]).
Glycoside Hydrolases (GH) in 65 proteins; GlycosylTransferases (GT) in 26 proteins; Polysaccharide Lyases (PL) in 1 proteins; Carbohydrate Esterases (CE) in 4 proteins; Auxiliary Activitys (AA) in 1 proteins; Carbohydrate-Binding Modules (CBM) in 8 proteins

GH1 (11): B4W80_02100 (fragment) [AQY30095.1]; B4W80_00840 [AQY27572.1]; B4W80_07895 [AQY28869.1]; B4W80_01965 [AQY27778.1]; B4W80_13045 [AQY29763.1]; B4W80_02155 [AQY27809.1]; B4W80_00595 [AQY27527.1]; B4W80_10670 [AQY29353.1]; B4W80_13920 [AQY29916.1]; B4W80_00825 [AQY27569.1]; B4W80_09150 [AQY29078.1]
GH2 (4): B4W80_05145 [AQY28358.1]; B4W80_15635 [AQY30318.1]; B4W80_11140 [AQY29443.1]; B4W80_11210 (fragment) [AQY29452.1]
GH3 (1): B4W80_11145 [AQY29444.1]
GH4 (2): B4W80_09155 [AQY29079.1]; B4W80_08060 [AQY28900.1]
GH13 (4): B4W80_13515 [AQY29852.1]; B4W80_01245 [AQY27650.1]; B4W80_06100 [AQY28534.1]; B4W80_00820 [AQY27568.1]
GH20 (1): B4W80_15640 [AQY30319.1]
GH23 (3): B4W80_13230 [AQY29799.1]; B4W80_07790 (fragment) [AQY28848.1]; B4W80_03810 [AQY28111.1]
GH25 (1): B4W80_16580 [AQY30476.1]
GH28 (2): B4W80_12040 [AQY29602.1]; B4W80_12075 [AQY29608.1]
GH32 (3): B4W80_03905 [AQY28128.1]; B4W80_15835 [AQY30351.1]; B4W80_03860 [AQY28119.1]
GH36 (2): B4W80_16215 [AQY30416.1]; B4W80_05140 [AQY28357.1]
GH38 (2): B4W80_13095 [AQY29772.1]; B4W80_12175 [AQY29628.1]
GH43 (1): B4W80_10965 [AQY29409.1]
GH43+CBM91 (1): B4W80_12055 [AQY29605.1]
GH51 (2): B4W80_10995 [AQY29415.1]; B4W80_10970 [AQY29410.1]
GH53+CBM61 (1): B4W80_13935 [AQY29919.1]
GH65 (2): B4W80_01040 [AQY27610.1]; B4W80_13480 [AQY29845.1]
GH73 (5): B4W80_11355 [AQY29476.1]; B4W80_01205 [AQY27642.1]; B4W80_13265 [AQY29804.1]; B4W80_07210 [AQY28739.1]; B4W80_12965 [AQY29749.1]
GH73+CBM50 (1): B4W80_06580 [AQY28624.1]
GH73+CBM50+CBM50+CBM50+CBM50+CBM50+CBM50 (1): B4W80_12340 [AQY29657.1]
GH78 (1): B4W80_06225 [AQY28559.1]
GH84 (1): B4W80_15630 [AQY30317.1]
GH85 (1): B4W80_14755 (fragment) [AQY30075.1]
GH88 (2): B4W80_10005 [AQY29234.1]; B4W80_09995 [AQY29232.1]
GH92 (1): B4W80_12190 [AQY29631.1]
GH105 (2): B4W80_00040 [AQY27428.1]; B4W80_12080 [AQY29609.1]
GH125 (1): B4W80_12180 [AQY29629.1]
GH154 (1): B4W80_10000 [AQY29233.1]
GH170 (2): B4W80_02270 [AQY27829.1]; B4W80_06675 [AQY28642.1]
GH172 (2): B4W80_00485 [AQY27506.1]; B4W80_02525 [AQY27877.1]
GT1 (1): B4W80_08035 [AQY28895.1]
GT2 (7): B4W80_00210 [AQY27461.1]; B4W80_03175 [AQY27995.1]; B4W80_03185 [AQY27997.1]; B4W80_08995 [AQY29047.1]; B4W80_03250 [AQY28010.1]; B4W80_00940 [AQY27590.1]; B4W80_01745 [AQY27737.1]
GT2+GT2 (1): B4W80_03235 [AQY28007.1]
GT4 (5): B4W80_03255 [AQY28011.1]; B4W80_09005 [AQY29049.1]; B4W80_09010 [AQY29050.1]; B4W80_08410 [AQY28951.1]; B4W80_08415 [AQY28952.1]
GT8 (2): B4W80_05680 [AQY28456.1]; B4W80_05675 [AQY28455.1]
GT14 (1): B4W80_03260 [AQY28012.1]
GT28 (1): B4W80_03015 [AQY27965.1]
GT51 (3): B4W80_09210 [AQY29088.1]; B4W80_06525 [AQY28614.1]; B4W80_12160 [AQY29625.1]
GT119 (3): B4W80_07000 [AQY28701.1]; B4W80_05850 [AQY28487.1]; B4W80_01780 [AQY27744.1]
GTnc (2): B4W80_09000 [AQY29048.1]; B4W80_03180 [AQY27996.1]
PL9 (1): B4W80_01665 [AQY27723.1]
CE4 (1): B4W80_09550 [AQY29148.1]
CE8 (1): B4W80_12065 [AQY29607.1]
CE9 (1): B4W80_07285 [AQY28752.1]
CE12 (1): B4W80_12140 [AQY29621.1]
AA10 (1): B4W80_08510 [AQY28966.1]
CBM34+GH13 (1): B4W80_05945 [AQY28504.1]
CBM50 (3): B4W80_06860 [AQY28677.1]; B4W80_07325 [AQY28759.1]; B4W80_01515 [AQY27698.1]

Together, these records describe Enterococcus faecium isolate 2014-VREF-63.